Pathway: Amino sugar and nucleotide sugar metabolism - Natronococcus occultus
KEGG pathway nou00520
Organism: Natronococcus occultus (Prokaryotes > Archaea > Methanobacteriota > Natronococcus)
Projected from a reference pathway through KEGG orthologs, so not all of it need apply to this organism.
Class: Metabolism > Glycan biosynthesis and metabolism

UDP-GlcNAc biosynthesis, prokaryotes, Fru-6P => UDP-GlcNAc (module M00909, complete in this genome):
1) D-Fructose 6-phosphate => D-Glucosamine 6-phosphate. L-Glutamine + D-Fructose 6-phosphate <=> L-Glutamate + D-Glucosamine 6-phosphate (R00768, EC 2.6.1.16). Catalysed by glutamine---fructose-6-phosphate transaminase (isomerizing): Natoc_3078, Natoc_3245, Natoc_3410, Natoc_3575, Natoc_3878.
2) D-Glucosamine 6-phosphate <=> alpha-D-Glucosamine 1-phosphate. alpha-D-Glucosamine 1-phosphate <=> D-Glucosamine 6-phosphate (R02060, EC 5.4.2.10). Catalysed by phosphoglucosamine mutase: Natoc_3407.
3) alpha-D-Glucosamine 1-phosphate => N-Acetyl-alpha-D-glucosamine 1-phosphate. Acetyl-CoA + alpha-D-Glucosamine 1-phosphate <=> CoA + N-Acetyl-alpha-D-glucosamine 1-phosphate (R05332, EC 2.3.1.157). Catalysed by UDP-N-acetylglucosamine diphosphorylase / glucose-1-phosphate thymidylyltransferase / UDP-N-acetylgalactosamine diphosphorylase / glucosamine-1-phosphate N-acetyltransferase / galactosamine-1-phosphate N-acetyltransferase: Natoc_3409.
4) N-Acetyl-alpha-D-glucosamine 1-phosphate => UDP-N-acetyl-alpha-D-glucosamine. UTP + N-Acetyl-alpha-D-glucosamine 1-phosphate <=> Diphosphate + UDP-N-acetyl-alpha-D-glucosamine (R00416, EC 2.7.7.23). Catalysed by UDP-N-acetylglucosamine diphosphorylase / glucose-1-phosphate thymidylyltransferase / UDP-N-acetylgalactosamine diphosphorylase / glucosamine-1-phosphate N-acetyltransferase / galactosamine-1-phosphate N-acetyltransferase: Natoc_3409.

UDP-GalNAc biosynthesis, Fru-6P => UDP-GalNAc (module M01002, partly present):
1) D-Fructose 6-phosphate => D-Glucosamine 6-phosphate. Reaction R00768 (Natoc_3078, Natoc_3245, Natoc_3410, Natoc_3575, Natoc_3878), as in step 1 of module M00909.
2) D-Glucosamine 6-phosphate <=> D-Galactosamine 6-phosphate. Reaction R12220. No gene is listed for this step.
3) D-Galactosamine 6-phosphate <=> alpha-D-Galactosamine 1-phosphate. Reaction R12221. No gene is listed for this step.
4) alpha-D-Galactosamine 1-phosphate => N-Acetyl-alpha-D-galactosamine 1-phosphate. Acetyl-CoA + alpha-D-Galactosamine 1-phosphate <=> CoA + N-Acetyl-alpha-D-galactosamine 1-phosphate (R12242, EC 2.3.1.276). Catalysed by UDP-N-acetylglucosamine diphosphorylase / glucose-1-phosphate thymidylyltransferase / UDP-N-acetylgalactosamine diphosphorylase / glucosamine-1-phosphate N-acetyltransferase / galactosamine-1-phosphate N-acetyltransferase: Natoc_3409.
5) N-Acetyl-alpha-D-galactosamine 1-phosphate <=> UDP-N-acetyl-D-galactosamine. UTP + N-Acetyl-alpha-D-galactosamine 1-phosphate <=> Diphosphate + UDP-N-acetyl-D-galactosamine (R10183, EC 2.7.7.83). Catalysed by UDP-N-acetylglucosamine diphosphorylase / glucose-1-phosphate thymidylyltransferase / UDP-N-acetylgalactosamine diphosphorylase / glucosamine-1-phosphate N-acetyltransferase / galactosamine-1-phosphate N-acetyltransferase: Natoc_3409.

UDP-Glc biosynthesis, Glc => UDP-Glc (module M00549, partly present):
1) alpha-D-Glucose => alpha-D-Glucose 6-phosphate. ATP + alpha-D-Glucose <=> ADP + alpha-D-Glucose 6-phosphate (R01786, EC 2.7.1.2). Catalysed by glucokinase: Natoc_2130.
2) alpha-D-Glucose 6-phosphate <=> D-Glucose 1-phosphate. D-Glucose 1-phosphate <=> alpha-D-Glucose 6-phosphate (R00959, EC 5.4.2.2). Catalysed by phosphomannomutase / phosphoglucomutase: Natoc_3931.
3) D-Glucose 1-phosphate <=> UDP-glucose. Reaction R00289. No gene is listed for this step.

UDP-Xyl/L-Ara biosynthesis, UDP-Glc => UDP-Xyl => UDP-L-Ala (module M00997, partly present):
1) UDP-glucose => UDP-glucuronate. UDP-glucose + H2O + 2 NAD+ <=> UDP-glucuronate + 2 NADH + 2 H+ (R00286, EC 1.1.1.22). Catalysed by UDPglucose 6-dehydrogenase: Natoc_3027.
2) UDP-glucuronate => UDP-D-xylose. UDP-glucuronate <=> UDP-D-xylose + CO2 (R01384, EC 4.1.1.35). Catalysed by UDP-glucuronate decarboxylase: Natoc_3559.
3) UDP-D-xylose <=> UDP-L-arabinose. Reaction R01473. No gene is listed for this step.

Further reactions:
  N-Acetylmuramic acid 6-phosphate => N-Acetylmuramate. N-Acetylmuramic acid 6-phosphate + H2O <=> N-Acetylmuramate + Orthophosphate (R11785, EC 3.1.3.105). Catalysed by N-acetyl-D-muramate 6-phosphate phosphatase: Natoc_0880.
  D-Mannose 6-phosphate <=> D-Mannose 1-phosphate (R01818, EC 5.4.2.8). Catalysed by phosphomannomutase / phosphoglucomutase: Natoc_3931.
  UDP-glucose <=> UDP-alpha-D-galactose (R00291, EC 5.1.3.2). Catalysed by UDP-glucose 4-epimerase: Natoc_3050, Natoc_3298.
  alpha-D-Glucose 6-phosphate <=> beta-D-Fructose 6-phosphate (R02740, EC 5.3.1.9). Catalysed by glucose-6-phosphate isomerase: Natoc_0796.
  alpha-D-Glucose 6-phosphate <=> D-Fructose 6-phosphate (R13199, EC 5.3.1.9). Catalysed by glucose-6-phosphate isomerase: Natoc_0796.
  D-Glucose 1-phosphate => dTDP-glucose. dTTP + D-Glucose 1-phosphate <=> Diphosphate + dTDP-glucose (R02328, EC 2.7.7.24). Catalysed by glucose-1-phosphate thymidylyltransferase: Natoc_0681, Natoc_2989, Natoc_3008, Natoc_3244, Natoc_3272, Natoc_3285, Natoc_3558, Natoc_3574; UDP-N-acetylglucosamine diphosphorylase / glucose-1-phosphate thymidylyltransferase / UDP-N-acetylgalactosamine diphosphorylase / glucosamine-1-phosphate N-acetyltransferase / galactosamine-1-phosphate N-acetyltransferase: Natoc_3409.
  D-Fructose => D-Fructose 6-phosphate. ATP + D-Fructose <=> ADP + D-Fructose 6-phosphate (R00760, EC 2.7.1.4). Catalysed by fructokinase: Natoc_2608.

Modules complete in this genome:
  UDP-GlcNAc biosynthesis, prokaryotes, Fru-6P => UDP-GlcNAc (M00909)
